MapMan bin: Protein modification > lipidation > glycophosphatidylinositol (GPI) anchor addition > GPI pre-assembly > mannosyltransferase-I complex
Species: Triticum dicoccoides
Database: MapMan bin assignment (PLAZA 5.0)
Identifier: 18.3.4.1.3
Parent bin: Protein modification > lipidation > glycophosphatidylinositol (GPI) anchor addition > GPI pre-assembly
Child terms with annotated genes: Protein modification > lipidation > glycophosphatidylinositol (GPI) anchor addition > GPI pre-assembly > mannosyltransferase-I complex > alpha-1,4-mannosyltransferase component PIG-M (2); Protein modification > lipidation > glycophosphatidylinositol (GPI) anchor addition > GPI pre-assembly > mannosyltransferase-I complex > stabilizing component PIG-X (3)

Protein modification > lipidation > glycophosphatidylinositol (GPI) anchor addition > GPI pre-assembly > mannosyltransferase-I complex > alpha-1,4-mannosyltransferase component PIG-M (2):
TRIDC5AG053830, TRIDC5BG057820

Protein modification > lipidation > glycophosphatidylinositol (GPI) anchor addition > GPI pre-assembly > mannosyltransferase-I complex > stabilizing component PIG-X (3):
- LOC119307534 (phosphatidylinositol-glycan biosynthesis class X protein-like)
- LOC119299352 (phosphatidylinositol-glycan biosynthesis class X protein-like)
- LOC119348801 (phosphatidylinositol-glycan biosynthesis class X protein-like)
